EMBL GEMs Alkalimonas amylolytica CGMCC 1 3430: Nucleotides
Organism: Alkalimonas amylolytica CGMCC 1 3430
3 reactions and 3 genes.
The model file names no subsystems; reactions are grouped by the subsystem or pathway that their identifiers have in BiGG, VMH, KEGG or MetaCyc, so a group may be only a fragment of its pathway.

1. Adenylate kinase
   CMP + CTP <=> 2 CDP  (cytosol)
   Genes: WP_091344592.1

2. Adenylate kinase
   CTP + DCMP <=> CDP + DCDP  (cytosol)
   Genes: WP_091344592.1

3. Sulfate adenylyltransferase, EC 2.7.7.4
   ATP + H+ + Sulfate => Adenosine 5'-phosphosulfate + Diphosphate  (cytosol)
   Genes: WP_091340841.1 and WP_091340843.1

Genes: WP_091344592.1, WP_091340841.1, WP_091340843.1